Organism: Haloferax marisrubri. Proteins placed by automatic annotation (unreviewed entries).

Sub-pathway: 5-aminolevulinate from L-glutamyl-tRNA(Glu)
Step 1 of 2: glutamyl-tRNA reductase (EC 1.2.1.70). Genes: hemA (AUR65_009870, A0A2P4NRD6)
  (S)-4-amino-5-oxopentanoate + tRNA(Glu) + NADP(+) = L-glutamyl-tRNA(Glu) + NADPH + H(+) [RHEA:12344]
Step 2 of 2: glutamate-1-semialdehyde 2,1-aminomutase (EC 5.4.3.8). Genes: hemL (AUR65_003605, A0A2P4NUV9)
  (S)-4-amino-5-oxopentanoate = 5-aminolevulinate [RHEA:14265]

Sub-pathway: coproporphyrinogen-III from 5-aminolevulinate
Step 1 of 4: porphobilinogen synthase (EC 4.2.1.24). Genes: AUR65_003575 (A0A2P4NUY6)
  2 5-aminolevulinate = porphobilinogen + 2 H2O + H(+) [RHEA:24064]

Pathway: protoporphyrin-IX biosynthesis (porphyrin-containing compound metabolism) in Haloferax marisrubri.
